Reactions with no subsystem in uncultured Gardnerella sp.
Subsystem of 293424.17 (emmamglass/bacterialvaginosis_interactions), a genome-scale metabolic model of uncultured Gardnerella sp.. It holds 92 reactions and 42 genes.
The model names genes by KEGG entries, such as mbu:Mbur_1899. These are probably homologs, not this organism's own genes.

reaction | equation | compartment | EC | gene rule | PMID
Pled | 2 GTP ⇌ cdiGMP + 2 PPi + 2 H+ | cytosol | 2.7.7.65 | mbu:Mbur_1899 or dto:TOL2_C38020 or pcay:FRD00_28285 or bsed:DN745_08300 or bmx:BMS_2753 | -
ATP:adenylylsulfate 3'-phosphotransferase | Adenylylselenate + ATP ⇌ 3'-Phosphoadenylylselenate + ADP + H+ | cytosol | 2.7.1.25 | bgz:XH91_06245 or oca:OCAR_7391 or gak:X907_0578 or pmob:HG718_01310 or rpd:RPD_1153 or cgd:CR3_0514 | -
Alpha-Amylase, Amy3, Putative / 1,4-Alpha-D-Glucan Glucanohydrolase, Putative | Starch ⇌ Dextrin | cytosol | 3.2.1.1 | gvg:HMPREF0421_20243 or gva:HMPREF0424_0609 | -
(S)-2-Acetolactate pyruvate-lyase (carboxylating) | 2-Hydroxyethyl-ThPP + Pyruvate ⇌ TPP + (2S)-2-hydroxy-2-methyl-3-oxobutanoate | cytosol | 2.2.1.6 | gvg:HMPREF0421_20896 | -
(S)-2-Aceto-2-hydroxybutanoate pyruvate-lyase (carboxylating) | 2-Oxobutyrate + 2-Hydroxyethyl-ThPP ⇌ 2-Aceto-2-hydroxybutanoate + TPP | cytosol | 2.2.1.6 | gvg:HMPREF0421_20896 | -
2-Acetolactate pyruvate-lyase (carboxylating) | Pyruvate + 2-Hydroxyethyl-ThPP ⇌ TPP + ALCTT | cytosol | 2.2.1.6 | gvg:HMPREF0421_20896 | -
Atp:L-Selenomethione S-Adenosyltransferase | H2O + ATP + Selenomethionine ⇌ Se-Adenosylselenomethionine + Phosphate + PPi + H+ | cytosol | 2.5.1.6 | gvg:HMPREF0421_20762 | -
N-Acetylmuramoyl-Ala amidohydrolase | N-Acetylmuramoyl-Ala + H2O ⇌ N-Acetyl-D-muramoate + L-Alanine | cytosol | 3.5.1.28 | lbh:Lbuc_2119 or aur:HMPREF9243_1865 or cth:Cthe_0605 | -
Protein biosynthesis | 0.25 L-Arginine + 0.5 L-Asparagine + 0.05 L-Histidine + 0.5 L-Lysine + 0.05 L-Tryptophan + 0.5 L-Alanine + 0.5 L-Aspartate + 0.05 L-Cysteine + 0.25 L-Glutamine + 0.5 L-Glutamate + 0.5 Glycine + 0.5 L-Isoleucine + 0.5 L-Leucine + 0.25 L-Methionine + 0.5 L-Phenylalanine + 0.25 L-Proline + 0.5 L-Serine + 0.5 L-Threonine + 0.25 L-Tyrosine + 0.5 L-Valine + H2O + 20 ATP → Protein biosynthesis + 20 ADP + 20 Phosphate | cytosol | - | - | -
Biomass Reaction | 0.4 Protein biosynthesis + 0.15 RNA transcription + 0.05 DNA replication + 0.05 Lipid + 0.2 Cell Wall polymer + 0.2 Cofactor Pool + 20 H2O + 20 ATP → Biomass + 20 ADP + 20 Phosphate | cytosol | - | - | -
aminopeptidase (ala-his) | L-ala-L-his + H2O ⇌ L-Alanine + L-Histidine | cytosol | - | - | -
aminopeptidase (met-ala) | L-met-L-ala + H2O ⇌ L-Alanine + L-Methionine | cytosol | - | - | -
aminopeptidase (ala-gln) | L-ala-L-gln + H2O ⇌ L-Alanine + L-Glutamine | cytosol | - | - | -
aminopeptidase (ala-leu) | L-ala-L-leu + H2O ⇌ L-Alanine + L-Leucine | cytosol | - | - | -
Os03g0599800 protein | UDP-L-arabinofuranose ⇌ UDP-L-arabinose | cytosol | 5.4.99.30 | gva:HMPREF0424_1179 or agv:OJF2_40660 | -
O3-Acetyl-L-serine acetate-lyase (adding hydrogen sulfide) | H2S2O3 + O-Acetyl-L-serine + trdrd ⇌ Sulfite + Acetate + H+ + L-Cysteine + trdox | cytosol | 2.5.1.47, 2.5.1.49 | gvg:HMPREF0421_21031 or pfla:Pflav_073950 | -
Citrate Oxaloacetate-Lyase (Forming Acetate From The Pro-S Carboxymethyl Group Of Citrate) | Citrate ⇌ Acetate + Oxaloacetate | cytosol | 4.1.3.6 | - | -
Hydrogen Sulfide Nadp Oxidoreductase | 3 H2O + NADP + H2S ⇌ NADPH + 5 H+ + Sulfite | cytosol | - | - | -
Amp,Sulfite:Thioredoxin-Disulfide Oxidoreductase(Adenosine-5'-Phosphosulfate-Forming) | APS + trdrd ⇌ AMP + H+ + Sulfite + trdox | cytosol | 1.8.4.10 | - | -
biotin synthase (ala-L producing) | L-Cysteine + Dethiobiotin → L-Alanine + 2 H+ + BIOT | cytosol | - | - | -
Cofactor Pool | 0.005 Mn2+ + 0.005 Na+ + 0.005 Ca2+ + 0.005 Fe2+ + 0.005 K+ + 0.005 BIOT + 0.005 PAN + 0.005 Pyridoxol + 0.005 Folate + 0.005 Nicotinamide + 0.005 ABEE + 0.005 Riboflavin + 0.005 Thiamin + 0.005 Co2+ + 0.005 Mg + 0.005 Cl- + 0.005 Acetyl-CoA + 0.0005 CoA + 0.0005 FAD + 0.005 NAD + 0.005 NADH + 0.005 NADP + 0.005 NADPH + 0.005 ATP + 0.005 ADP + 0.5 Phosphate + 0.005 PPi + 0.005 GTP + 0.005 GDP → Cofactor Pool | cytosol | - | - | -
Monocarboxylic acid amide amidohydrolase | Monocarboxylic acid amide + H2O ⇌ Carboxylic acid + NH3 | cytosol | 3.5.1.4 | lagg:B0E33_10030 | -
CTP:tRNA cytidylyltransferase | tRNA with a 3' cytidine + CTP ⇌ tRNA with a 3' CC + PPi + H+ | cytosol | 2.7.7.72 | chu:CHU_2535 or xop:PXO_04446 | -
ATP:tRNA adenylyltransferase | tRNA with a 3' CC + ATP ⇌ tRNA with a 3' CCA end + PPi + H+ | cytosol | 2.7.7.72 | chu:CHU_2535 or xop:PXO_04446 | -
biotin carboxylase | ATP + H2CO3 + Holo-[carboxylase] ⇌ Carboxybiotin-carboxyl-carrier protein + ADP + Phosphate + H+ | cytosol | 6.3.4.14 | gva:HMPREF0424_1199 | -
tRNA-guanine:queuine tRNA-ribosyltransferase | Base Q + tRNA guanine ⇌ tRNA queuine + Guanine | cytosol | 2.4.2.29 | gvh:HMPREF9231_0066 | -
R05617_c | 14 Farnesylfarnesylgeraniol + 37 1-4-Dihydroxy-2-naphthoate ⇌ 47 2dmmq7 + 27 CO2 + 14 PPi + 135 H+ | cytosol | - | gva:HMPREF0424_0615 | -
precorrin-6Y C5,15-methyltransferase (decarboxylating) | Cobalt-precorrin 6B + 2 S-Adenosyl-L-methionine ⇌ Cobalt-precorrin 8 + CO2 + 2 S-Adenosyl-homocysteine + H+ | cytosol | 2.1.1.132 | lsg:lse_1075 | -
dTDPglucose 4-epimerase | dTDPglucose ⇌ dTDP-galactose | cytosol | 5.1.3.2 | gvg:HMPREF0421_21174 | -
ATP:N-acetyl-D-glucosamine 1-phosphotransferase | ATP + N-Acetyl-beta-D-glucosamine ⇌ 2-acetamido-2-deoxy-1-O-phosphonato-alpha-D-glucopyranose + ADP + H+ | cytosol | 2.7.1.162 | mro:MROS_1678 | -
ATP:N-acetyl-D-hexosamine 1-phosphotransferase | N-Acetyl-D-hexosamine + ATP ⇌ 2-acetamido-2-deoxy-1-O-phosphonato-alpha-D-glucopyranose + ADP + H+ | cytosol | 2.7.1.162 | bbf:BBB_0978 | -
Cyanoglycoside glucohydrolase | Cyanoglycoside + H2O ⇌ Cyanohydrin + D-Glucose | cytosol | 3.2.1.21 | now:GBF35_11770 | -
B-Galactosidase | D-Glucose + Galactose → LACT + H2O | cytosol | 3.2.1.108, 3.2.1.23 | alus:STSP2_02529 or lrs:PX52LOC_03356 or bbp:BBPR_0482 or stv:V470_03170 | -
Fructokinase | ATP + D-Fructose ⇌ ADP + H+ + D-fructose-6-phosphate | cytosol | 2.7.1.1, 2.7.1.4 | gvh:HMPREF9231_0350 | -
Decaprenyl diphosphate synthase | 7 Isopentenyldiphosphate + Farnesyldiphosphate ⇌ (E,E,E,E,E,E,E,Z,Z) Decaprenyl diphosphate + 7 PPi + 7 H+ | cytosol | - | - | -
undecaprenyl-diphosphate synthase | (E,E,E,E,E,E,E,Z,Z) Decaprenyl diphosphate + Isopentenyldiphosphate ⇌ PPi + H+ + Bactoprenyl diphosphate | cytosol | - | - | -
AcylCarrierProteinSynthase | H2O + CoA → Adenosine 3-5-bisphosphate + 2 H+ + Phosphopantetheine | cytosol | - | - | -
3'(2'),5'-BISPHOSPHATE-NUCLEOTIDASE-RXN | Adenosine 3-5-bisphosphate + H2O → Phosphate + AMP | cytosol | 3.1.3.7 | dal:Dalk_2742 or gvh:HMPREF9231_1063 or kst:KSMBR1_2007 | -
CDP-Diacylglycerol pyrophostatase (n-C16:0) | CDP-1,2-dihexadecanoylglycerol + H2O ⇌ CMP + H+ + 1,2-dihexadecanoyl-sn-glycerol 3-phosphate | cytosol | 3.6.1.26 | - | -
palmitoyl-1-acylglycerol-3-phosphate O-acyltransferase | 1-hexadecanoyl-sn-glycerol 3-phosphate + Palmitoyl-CoA ⇌ 1,2-dihexadecanoyl-sn-glycerol 3-phosphate + CoA | cytosol | 2.3.1.51 | - | -
diacylglycerol kinase (n-C16:0) | ATP + 1,2-Diacyl-sn-glycerol dihexadecanoyl ⇌ ADP + 1,2-dihexadecanoyl-sn-glycerol 3-phosphate | cytosol | 2.7.1.107 | - | -
Phosphatidylglycerol synthase (n-C16:0) | Glycerol-3-phosphate + CDP-1,2-dihexadecanoylglycerol ⇌ Phosphatidylglycerophosphate dihexadecanoyl + CMP | cytosol | 2.7.8.5 | - | -
Lipid composition | 0.005 Phosphatidylglycerophosphate ditetradecanoyl + 0.005 Phosphatidylglycerophosphate dihexadecanoyl + 0.005 Phosphatidylglycerol dioctadecanoyl + 0.005 Diglucosyl-1,2 dipalmitoylglycerol + 0.005 Diglucosyl-1,2 dimyristoylglycerol + 0.005 Monoglucosyl-1,2 dipalmitoylglycerol + 0.005 Monoglucosyl-1,2 dimyristoylglycerol → Lipid | cytosol | - | - | -
Peptidoglycan synthesis | Undecaprenyl-diphospho-N-acetylmuramoyl-(N-acetylglucosamine)-L-alanyl-gamma-D-glutamyl-L-lysyl-D-alanyl-D-alanine + Undecaprenyl-diphospho-N-acetylmuramoyl--N-acetylglucosamine-L-ala-D-glu-meso-2-6-diaminopimeloyl-D-ala-D-ala + 4 ATP + H2O → generic peptidoglycan (mass) + Bactoprenyl diphosphate + 0.5 D-Alanine + 4 ADP + 4 Phosphate | cytosol | - | - | -
UDP-N-acetylmuramoyl-L-alanyl-D-gamma-glutamyl-meso-2,6-diaminopimelate-D-alanine L,D-carboxypeptidase | UDP-N-acetylmuramoyl-L-alanyl-D-gamma-glutamyl-meso-2,6-diaminopimelate-D-alanine + H2O ⇌ D-Alanine + UDP-N-acetylmuramoyl-L-alanyl-D-gamma-glutamyl-meso-2-6-diaminopimelate | cytosol | - | - | -
Gram positive cell wall biosynthesis | 0.05 Teichoic acid + 1.5 generic peptidoglycan (mass) → Cell Wall polymer | cytosol | - | - | -
Teichoic acid biosynthesis | CDPglycerol + N-Acetyl-beta-D-mannosaminyl-1,4-N-acetyl-D- glucosaminyldiphosphoundecaprenol → Teichoic acid + CMP | cytosol | - | - | -
Pyruvate Oxidase (2) | H2O + 1.5 O2 + Phosphate + Pyruvate + H+ ⇌ CO2 + 2 H2O2 + Acetylphosphate | cytosol | - | - | -
DNA replication | dATP + 0.5 dCTP + TTP + 0.5 dGTP + 4 ATP + H2O → DNA replication + 4 ADP + 4 Phosphate + PPi | cytosol | - | - | -
palmitoyl-UDP-glucosyltransferase (monoglucosyl) | 1,2-Diacyl-sn-glycerol dihexadecanoyl + UDP-glucose ⇌ Monoglucosyl-1,2 dipalmitoylglycerol + UDP | cytosol | - | - | -
palmitoyl-UDP-glucosyltransferase (diglucosyl) | UDP-glucose + Monoglucosyl-1,2 dipalmitoylglycerol ⇌ Diglucosyl-1,2 dipalmitoylglycerol + UDP | cytosol | - | - | -
Myristicoyl-CoA desaturase (n-C14:0CoA -> n-C14:1CoA) | NADPH + O2 + 2 H+ + Myristoyl-CoA ⇌ 2 H2O + NADP + Tetradecenoyl-CoA | cytosol | - | - | -
Fatty acid oxidation (double bond on odd num. carbon), peroxisomal | Tetradecenoyl-CoA + 6 H2O + 6 NAD + 5 O2 + 6 CoA ⇌ 6 NADH + 7 Acetyl-CoA + 5 H2O2 + 7 H+ | cytosol | - | - | -
Threonine dehydrogenase | Acetyl-CoA + Glycine + H2 → CoA + L-Threonine | cytosol | - | - | -
fatty acid oxidation (tetradecansoyl-CoA), peroxisomal | 3 H2O + 3 NAD + 3 O2 + 3 CoA + Lignoceroyl-CoA ⇌ 3 NADH + 3 Acetyl-CoA + 3 H2O2 + 3 H+ + strcoa | cytosol | - | - | -
stearoyl-1-acylglycerol-3-phosphate O-acyltransferase | strcoa + 1-octadecanoyl-sn-glycerol 3-phosphate + H+ ⇌ CoA + 1,2-dioctadecanoyl-sn-glycerol 3-phosphate | cytosol | 2.3.1.51 | - | -
cardiolipin hydrolase (periplasm, n-C18:0) | cardiolipin tetraoctadecanoyl + H2O ⇌ 1,2-dioctadecanoyl-sn-glycerol 3-phosphate + Phosphatidylglycerol dioctadecanoyl | cytosol | - | - | -
cardiolipin synthase (periplasmic, n-C18:0) | 2 Phosphatidylglycerol dioctadecanoyl ⇌ cardiolipin tetraoctadecanoyl + Glycerol | cytosol | - | - | -
Glycerol-3-Phosphate: Acyl-Coa Acyltransferase (16:0) | H+ + Glycerol-3-phosphate + Palmitoyl-CoA ⇌ CoA + 1-hexadecanoyl-sn-glycerol 3-phosphate | cytosol | 2.3.1.15 | - | -
Hydrogen-sulfide:ferredoxin oxidoreductase | 3 H2O + Selenide + 6 Oxidizedferredoxin ⇌ 7 H+ + Selenite + 6 Reducedferredoxin | cytosol | 1.8.7.1 | - | -
Hydrogen selenide:NADP+ oxidoreductase | 3 H2O + 3 NADPH + Selenide ⇌ 3 NADP + 10 H+ + Selenite | cytosol | 1.8.1.2 | - | -
diacylglycerol kinase (n-C14:0) | 1,2-Diacyl-sn-glycerol ditetradecanoyl + ATP ⇌ ADP + 1,2-ditetradecanoyl-sn-glycerol 3-phosphate | cytosol | 2.7.1.107 | - | -
myristoyl-1-acylglycerol-3-phosphate O-acyltransferase | Myristoyl-CoA + 1-tetradecanoyl-sn-glycerol 3-phosphate + H+ ⇌ 1,2-ditetradecanoyl-sn-glycerol 3-phosphate + CoA | cytosol | 2.3.1.51 | - | -
CDP-Diacylglycerol pyrophostatase (n-C14:0) | CDP-1,2-ditetradecanoylglycerol + H2O ⇌ CMP + H+ + 1,2-ditetradecanoyl-sn-glycerol 3-phosphate | cytosol | 3.6.1.26 | - | -
UTP:Sedoheptulose 7-phosphate 1-phosphotransferase | UTP + Sedoheptulose7-phosphate ⇌ UDP + H+ + Sedoheptulose 1,7-bisphosphate | cytosol | 2.7.1.11 | - | -
aminopeptidase (pro-gly) | L-Prolinylglycine + H2O → Glycine + 2 H+ + L-Proline | cytosol | 3.4.11.2 | - | -
Ornithine Ketoacid Aminotransferase | Glyoxalate + Ornithine ⇌ Glycine + L-Glutamate5-semialdehyde | cytosol | 2.6.1.13 | - | -
Methenyltetrahydrofolate cyclohydrolase | H2O + 5-Methyltetrahydrofolate → 4 H+ + 10-Formyltetrahydrofolate | cytosol | 3.5.4.9 | - | -
Sodium Pump | 2 K+ [extracellular] + 3 Na+ [extracellular] + H2O [extracellular] + ATP [cytosol] ⇌ ADP [cytosol] + Phosphate [cytosol] + H+ [cytosol] + 2 K+ [cytosol] + 3 Na+ [cytosol] | several | 3.6.3.9, 7.2.2.l | - | -
Nicotinate Nucleotide Pyrophosphate Phosphoribosyltransferase Carboxylating | 3 Quinolinate + H+ + 5 PRPP → 6 PPi + 13 CO + 3 Nicotinate ribonucleotide | cytosol | - | - | -
5',5'''-P-1,P-4-tetraphosphate phosphorylase | ADP + GTP + H+ ⇌ H2O + Phosphate + AppppA | cytosol | - | - | -
Pyridoxal 5'-Phosphate Synthase (Glutamine Hydrolyzing) | NH3 + ribose-5-phosphate + Glyceraldehyde3-phosphate → Pyridoxal phosphate + 4 H2O + Phosphate + H+ | cytosol | 4.3.3.6 | - | -
rxn41598_c | 40 H2O + 40 ATP + N2 + 12 Reduced-ferredoxins ⇌ 40 ADP + 40 Phosphate + 2 NH3 + 26 H+ + 3 H2 + 12 Oxidized-ferredoxins | cytosol | 1.18.6.2 | - | -
Phosphatidylglycerol synthase (n-C14:0) | Glycerol-3-phosphate + CDP-1,2-ditetradecanoylglycerol ⇌ Phosphatidylglycerophosphate ditetradecanoyl + CMP | cytosol | 2.7.8.5 | - | -
L-Aspartate:ammonia ligase (ADP-forming) | ATP + NH3 + L-Aspartate → L-Asparagine + ADP + Phosphate + H+ | cytosol | 6.3.1.4 | - | -
UDP-N-acetylmuramate:L-alanyl-gamma-D-glutamyl-meso-diaminopimelate-D-alanine ligase | ATP + UDP-MurNAc + L-alanine-D-glutamate-meso-2,6-diaminoheptanedioate-D-alanine ⇌ UDP-N-acetylmuramoyl-L-alanyl-D-gamma-glutamyl-meso-2,6-diaminopimelate-D-alanine + ADP + Phosphate + H+ | cytosol | - | - | -
fatty-acid--CoA ligase (n-C24:0), peroxisomal | tetracosanoate + ATP + CoA → Lignoceroyl-CoA + PPi + AMP + H+ | cytosol | - | - | -
(E)-Octaprenyl-Diphosphate:Isopentenyl-Diphosphate Octaprenyltranstransferase | Isopentenyldiphosphate + Farnesylfarnesylgeraniol → Solanesyl diphosphate + PPi + H+ | cytosol | 2.5.1.-, 2.5.1.84, 2.5.1.85 | - | -
OPPSYN-RXN | Solanesyl diphosphate + Isopentenyldiphosphate → PPi + H+ + (2E,6E,10E,14E,18E,22E,26E,30E,34E)-3,7,11,15,19,23,27,31,35,39-decamethyltetraconta-2,6,10,14,18,22,26,30,34,38-decaen-1-yl diphosphate | cytosol | 2.5.1.- | - | -
undecaprenyl-diphosphate synthase | (2E,6E,10E,14E,18E,22E,26E,30E,34E)-3,7,11,15,19,23,27,31,35,39-decamethyltetraconta-2,6,10,14,18,22,26,30,34,38-decaen-1-yl diphosphate + Isopentenyldiphosphate → PPi + H+ + Bactoprenyl diphosphate | cytosol | - | - | -
Protoporphyrinogen oxidase | 3 O2 + 6 H+ + ProtoporphyrinogenIX ⇌ 6 H2O + Protoporphyrin | cytosol | 1.3.3.4 | - | -
protoporphyrinogen oxidase anaerobic | ProtoporphyrinogenIX ⇌ 6 H+ + Protoporphyrin | cytosol | - | - | -
myristoyl-UDP-glucosyltransferase (monoglucosyl) | UDP-glucose + 1,2-Diacyl-sn-glycerol ditetradecanoyl ⇌ UDP + Monoglucosyl-1,2 dimyristoylglycerol | cytosol | - | - | -
myristoyl-UDP-glucosyltransferase (diglucosyl) | Monoglucosyl-1,2 dimyristoylglycerol + UDP-glucose ⇌ Diglucosyl-1,2 dimyristoylglycerol + UDP | cytosol | - | - | -
myristoyl-glycerol-3-phosphate O-acyltransferase | Glycerol-3-phosphate + Myristoyl-CoA ⇌ CoA + 1-tetradecanoyl-sn-glycerol 3-phosphate | cytosol | 2.3.1.15 | - | -
CTP:D-fructose-6-phosphate 1-phosphotransferase | CTP + 6-O-phosphonato-beta-D-fructofuranose ⇌ 1,6-di-O-phosphonato-beta-D-fructofuranose + H+ + CDP | cytosol | 2.7.1.11 | - | -
R08125 | H2O + Fructoselysine 6-phosphate ⇌ L-Lysine + 6-O-phosphonato-alpha-D-glucopyranose | cytosol | 3.5.-.- | - | -
Glucose 6-Phosphate Dehydrogenase (G6P-A) | NADP + 6-O-phosphonato-alpha-D-glucopyranose ⇌ NADPH + H+ + 6-phospho-D-glucono-1-5-lactone | cytosol | 1.1.1.49 | gva:HMPREF0424_0185 | -
RNA transcription | 0.5 CTP + 0.5 UTP + 2 ATP + 0.5 GTP + H2O → RNA transcription + 2 ADP + 2 Phosphate + PPi | cytosol | - | - | -
rxn40643_c | 4 O2 + 2 L-Arginine + 4 H+ + 3 Reduced-flavodoxins ⇌ 4 H2O + 2 Citrulline + 2 NO + 3 Oxidized-flavodoxins | cytosol | 1.14.14.47 | - | -
nitric oxide, NAD(P)H2:oxygen oxidoreductase | NADH + 2 O2 + 2 NO → 2 Nitrate + NAD + H+ | cytosol | 1.14.12.17 | - | -
Nitrite:Nitrite Oxidoreductase | 3 Nitrite ⇌ H2O + H+ + Nitrate + 2 NO | cytosol | 1.7.6.1 | - | -